Amplification of signal from the kinetochores

Organism: Gallus gallus
Source: Reactome R-GGA-141424

Inferred computationally, by protein orthology, from the curated human pathway; names of forms and residue numbers follow that pathway's proteins.

PMID: 14593737

Parent pathway: Mitotic Spindle Checkpoint
Contains the pathways:
- Amplification of signal from unattached kinetochores via a MAD2 inhibitory signal

Members (sub-pathways included) (80): AHCTF1, BIRC5, BUB1, BUB1B, BUB3, CENPC, CENPE, CENPF, CENPH, CENPI, CENPK, CENPL, CENPM, CENPN, CENPO, CENPP, CENPQ, CENPS, CENPT, CENPU, CKAP5, CLASP1, CLASP2, CLIP1, DSN1, DYL2, DYNC1H1, DYNC1I1, DYNC1I2, DYNC1LI1, DYNC1LI2, DYNLL2, ERCC6L, INCENPL, ITGB3BP, KIF18A, KIF2A, KIF2C, KNL1, KNTC1, LOC121107214, LOC424111, LOC776067, MAD1L1, MAD2L1, MIS12, NDC80, NDE1, NDEL1, NUDC, NUF2, NUP107, NUP133, NUP160, NUP37, NUP43, NUP85, NUP98, Nsl1/DC31, PAFAH1B1, PLK1, PPP1CC, PPP2CB, PPP2R5A, PPP2R5C, PPP2R5D, PPP2R5E, RANGAP1, RCC2, RCJMB04_30l16, RPS27, SEC13, SEH1L, SGO1, SKA1, SKA2P1, SPDL1, XPO1, ZW10, ZWILCH